Nitrate reduction (assimilation) in Agaricicola taiwanensis

Class: Nitrogen metabolism. Proteins placed by automatic annotation (unreviewed entries).

Other members. Genes: nirB (GCM10007276_22020, A0A8J2YI91)
